Pathway: Viral life cycle - HIV-1 - Pelecanus crispus (Dalmatian pelican)
KEGG pathway pcri03250
Organism: Pelecanus crispus (Dalmatian pelican) (Eukaryotes > Animals > Birds > other Neoaves)
Derived from the reference map by orthology, which does not show that the pathway is active here.
Class: Genetic Information Processing > Information processing in viruses

[Interactions and regulation (reference wiring, genes placed by orthology)]
* HGS binds TSG101.
* RAN binds XPO1.
* AFF4 binds CDK9, CCNT1/CCNT2, ELL/ELL2 and MLLT1.
* CDK9 phosphorylates NELFA/NELFB/NELFCD and SUPT4H1.

[Genes]
* 104025081: C-C chemokine receptor type 1-like [K04180]
* CXCR4 (104026475): C-X-C chemokine receptor type 4 [K04189]
* CD4 (104038311): T-cell surface glycoprotein CD4-like [K06454]
* MAP1B (104025765): microtubule-associated protein 1B [K10429]
* MAP1A (104036642): microtubule-associated protein 1A [K10429]
* FEZ1 (104030612): fasciculation and elongation protein zeta-1-like [K25663]
* BICD1 (104023723): protein bicaudal D homolog 1 [K18739]
* BICD2 (104034596): protein bicaudal D homolog 2 [K18739]
* SAMHD1 (104033948): deoxynucleoside triphosphate triphosphohydrolase SAMHD1 [K22544; EC 3.1.5.-]
* PSIP1 (104025087): PC4 and SFRS1-interacting protein [K25057]
* PIN1 (104039104): peptidyl-prolyl cis-trans isomerase NIMA-interacting 1 [K09578; EC 5.2.1.8]
* SMARCB1 (104031641): SWI/SNF-related matrix-associated actin-dependent regulator of chromatin subfamily B member 1 [K11648]
* PPIA (104029831): peptidyl-prolyl cis-trans isomerase A [K03767; EC 5.2.1.8]
* 104034243: interferon-induced GTP-binding protein Mx-like [K14754]
* RGPD4 (104036813): E3 SUMO-protein ligase RanBP2 [K12172; EC 2.3.2.-]
* NUP153 (104024968): nuclear pore complex protein Nup153 [K14296]
* CREBBP (104030549): CREB-binding protein [K04498; EC 2.3.1.48]
* EP300 (104036575): LOW QUALITY PROTEIN: histone acetyltransferase p300-like [K04498; EC 2.3.1.48]
* KAT2B (104024888): histone acetyltransferase KAT2B [K06062; EC 2.3.1.48]
* MDFIC (104038577): myoD family inhibitor domain-containing protein [K27688]
* CDK9 (104030650): cyclin-dependent kinase 9 [K02211; EC 2.7.11.22, 2.7.11.23]
* CCNT1 (104023808): cyclin-T1 [K15188]
* CCNT2 (104030343): cyclin-T2 isoform X1 [K15188]
* AFF4 (104026961): AF4/FMR2 family member 4 [K15185]
* ELL (104032276): RNA polymerase II elongation factor ELL [K15183]
* ELL2 (104033117): RNA polymerase II elongation factor ELL2 [K15183]
* MLLT1 (104033171): protein ENL [K15187]
* NELFA (104029149): negative elongation factor A [K15179]
* NELFB (104028302): negative elongation factor B [K15180]
* NELFCD (104035584): negative elongation factor C/D [K15181]
* SUPT4H1 (104024251): transcription elongation factor SPT4 [K15171]
* XPO1 (104024406): exportin-1 [K14290]
* RAN (104026187): GTP-binding nuclear protein Ran [K07936]
* SERINC3 (104025058): serine incorporator 3 [K25661]
* SERINC5 (104028364): serine incorporator 5 [K25655]
* HGS (104033733): LOW QUALITY PROTEIN: hepatocyte growth factor-regulated tyrosine kinase substrate [K12182]
* TSG101 (104030417): tumor susceptibility gene 101 protein [K12183]
* CHMP6 (104028453): charged multivesicular body protein 6 [K12195]
* CHMP4B (104034401): charged multivesicular body protein 4b [K12194]
* PDCD6IP (104038000): LOW QUALITY PROTEIN: programmed cell death 6-interacting protein [K12200]
* VPS4B (104030107): vacuolar protein sorting-associated protein 4B [K12196]

[Related pathways]
* Nucleocytoplasmic transport; Endocytosis
